MapMan bin: Photosynthesis > photophosphorylation > photosystem II > photosynthetic acclimation > non-photochemical quenching (NPQ) > qE/qZ-type quenching > pH-sensor protein (PsbS)
Species: Solanum tuberosum
Database: MapMan bin assignment (PLAZA 5.0)
Identifier: 1.1.1.5.3.1.1
Parent bin: Photosynthesis > photophosphorylation > photosystem II > photosynthetic acclimation > non-photochemical quenching (NPQ) > qE/qZ-type quenching

Genes assigned to this bin (1):
- LOC102593103 (photosystem II 22 kDa protein, chloroplastic)
